# Ubiquinone and other terpenoid-quinone biosynthesis - Erwinia pyrifoliae DSM 12163
KEGG pathway epr00130
Organism: Erwinia pyrifoliae DSM 12163 (Prokaryotes > Bacteria > Enterobacteria > Erwinia)
Projected from a reference pathway through KEGG orthologs, so not all of it need apply to this organism.
Class: Metabolism > Metabolism of cofactors and vitamins

[Ubiquinone biosynthesis, prokaryotes, chorismate (+ polyprenyl-PP) => ubiquinol (module M00117, complete in this genome)]
(1) Chorismate <=> 4-Hydroxybenzoate. 4-Hydroxybenzoate + Pyruvate <=> Chorismate (R01302, EC 4.1.3.40). Catalysed by chorismate lyase: ubiC (EPYR_03584).
(2) 4-Hydroxybenzoate + all-trans-Polyprenyl diphosphate => 4-Hydroxy-3-polyprenylbenzoate. all-trans-Polyprenyl diphosphate + 4-Hydroxybenzoate <=> 4-Hydroxy-3-polyprenylbenzoate + Diphosphate (R05000, EC 2.5.1.39). Catalysed by 4-hydroxybenzoate polyprenyltransferase: ubiA (EPYR_03583).
(3) 4-Hydroxy-3-polyprenylbenzoate => 2-Polyprenylphenol. 2-Polyprenylphenol + CO2 <=> 4-Hydroxy-3-polyprenylbenzoate (R04985, EC 4.1.1.98). Catalysed by 4-hydroxy-3-polyprenylbenzoate decarboxylase: ubiD (EPYR_00240); flavin prenyltransferase: ubiX (EPYR_01312).
(4) 2-Polyprenylphenol => 2-Polyprenyl-6-hydroxyphenol. 2-Polyprenylphenol + NADPH + H+ + Oxygen <=> 2-Polyprenyl-6-hydroxyphenol + NADP+ + H2O (R08768, EC 1.14.13.240). Catalysed by 2-polyprenylphenol 6-hydroxylase: visC (EPYR_03184).
(5) 2-Polyprenyl-6-hydroxyphenol => 2-Polyprenyl-6-methoxyphenol. 2-Polyprenyl-6-hydroxyphenol + S-Adenosyl-L-methionine <=> 2-Polyprenyl-6-methoxyphenol + S-Adenosyl-L-homocysteine (R08769, EC 2.1.1.222). Catalysed by 2-polyprenyl-6-hydroxyphenyl methylase / 3-demethylubiquinone-9 3-methyltransferase: ubiG (EPYR_01368).
(6) 2-Polyprenyl-6-methoxyphenol => 2-Methoxy-6-all-trans-polyprenyl-1,4-benzoquinol. 2-Polyprenyl-6-methoxyphenol + Oxygen <=> 2-Methoxy-6-all-trans-polyprenyl-1,4-benzoquinol + H2O (R12658, EC 1.14.13.-). Catalysed by 2-octaprenyl-6-methoxyphenol hydroxylase: ubiH (EPYR_03185).
(7) 2-Methoxy-6-all-trans-polyprenyl-1,4-benzoquinol => 5-Methoxy-2-methyl-3-(all-trans-polyprenyl)benzene-1,4-diol. S-Adenosyl-L-methionine + 2-Methoxy-6-all-trans-polyprenyl-1,4-benzoquinol <=> S-Adenosyl-L-homocysteine + 5-Methoxy-2-methyl-3-(all-trans-polyprenyl)benzene-1,4-diol (R09737, EC 2.1.1.201). Catalysed by demethylmenaquinone methyltransferase / 2-methoxy-6-polyprenyl-1,4-benzoquinol methylase: ubiE (EPYR_00232).
(8) 5-Methoxy-2-methyl-3-(all-trans-polyprenyl)benzene-1,4-diol => 3-Demethylubiquinol. 5-Methoxy-2-methyl-3-(all-trans-polyprenyl)benzene-1,4-diol + Reduced acceptor + Oxygen <=> 3-Demethylubiquinol + Acceptor + H2O (R12067, EC 1.14.99.60). Catalysed by 3-demethoxyubiquinol 3-hydroxylase: yleB (EPYR_02673).
(9) 3-Demethylubiquinol => Ubiquinol. S-Adenosyl-L-methionine + 3-Demethylubiquinol <=> S-Adenosyl-L-homocysteine + Ubiquinol (R12657, EC 2.1.1.64). Catalysed by 2-polyprenyl-6-hydroxyphenyl methylase / 3-demethylubiquinone-9 3-methyltransferase: ubiG.

[Further reactions]
- Demethylmenaquinol => Menaquinol. Demethylmenaquinol + S-Adenosyl-L-methionine <=> Menaquinol + S-Adenosyl-L-homocysteine (R09736, EC 2.1.1.163). Catalysed by demethylmenaquinone methyltransferase / 2-methoxy-6-polyprenyl-1,4-benzoquinol methylase: ubiE.
- Links 2-Polyprenyl-3-methyl-6-methoxy-1,4-benzoquinone and 2-Polyprenyl-3-methyl-5-hydroxy-6-methoxy-1,4-benzoquinone. 2-Polyprenyl-3-methyl-6-methoxy-1,4-benzoquinone + Reduced acceptor + Oxygen <=> 2-Polyprenyl-3-methyl-5-hydroxy-6-methoxy-1,4-benzoquinone + Acceptor + H2O (R08775, EC 1.14.13.-). Catalysed by 3-demethoxyubiquinol 3-hydroxylase: yleB.
- 2-Polyprenyl-6-methoxyphenol + Oxygen <=> 2-Polyprenyl-6-methoxy-1,4-benzoquinone + H2O (R08773, EC 1.14.13.-). Catalysed by 2-octaprenyl-6-methoxyphenol hydroxylase: ubiH.
- 2-Polyprenyl-6-methoxy-1,4-benzoquinone + S-Adenosyl-L-methionine <=> 2-Polyprenyl-3-methyl-6-methoxy-1,4-benzoquinone + S-Adenosyl-L-homocysteine (R08774). Catalysed by demethylmenaquinone methyltransferase / 2-methoxy-6-polyprenyl-1,4-benzoquinol methylase: ubiE.

[Modules complete in this genome]
- Ubiquinone biosynthesis, prokaryotes, chorismate (+ polyprenyl-PP) => ubiquinol (M00117)
